One subsystem of EMBL GEMs Rhodoferax saidenbachensis DSM 22694, a genome-scale metabolic model of Rhodoferax saidenbachensis DSM 22694: 9 reactions and 14 genes.
The model file names no subsystems; reactions are grouped by the subsystem or pathway that their identifiers have in BiGG, VMH, KEGG or MetaCyc, so a group may be only a fragment of its pathway.

1. Acetate kinase, EC 2.7.2.15
   Acetate + ATP <=> Acetyl phosphate + ADP  (cytosol)
   Genes: WP_029706565.1

2. Acetyl-CoA synthetase, EC 6.2.1.1
   Acetate + ATP + Coenzyme A => Acetyl-CoA + AMP + Diphosphate  (cytosol)
   Genes: WP_029705781.1 or WP_076069272.1 or WP_083664576.1

3. Acetaldehyde dehydrogenase (acetylating), EC 1.2.1.10
   Acetaldehyde + Coenzyme A + Nicotinamide adenine dinucleotide <=> Acetyl-CoA + H+ + Nicotinamide adenine dinucleotide - reduced  (cytosol)
   Genes: WP_051391785.1 or (WP_029708854.1 and WP_051391785.1)

4. Aldose reductase (acetol)
   Acetol + H+ + Nicotinamide adenine dinucleotide phosphate - reduced => (S)-Propane-1,2-diol + Nicotinamide adenine dinucleotide phosphate  (cytosol)
   Genes: WP_051391785.1

5. D-Lactaldehyde NAD+ oxidoreductase (glutathione-formylating)
   Reduced glutathione + D-Lactaldehyde + Nicotinamide adenine dinucleotide <=> H+ + (R)-S-Lactoylglutathione + Nicotinamide adenine dinucleotide - reduced  (cytosol)
   Genes: WP_029706224.1 or WP_029708070.1

6. Oxaloacetate decarboxylase, EC 4.1.1.3
   H+ + Oxaloacetate => CO2 + Pyruvate  (cytosol)
   Genes: WP_029706058.1

7. Pyruvate flavodoxin oxidoreductase, EC 1.2.7.-, 1.2.7.1
   Coenzyme A + H+ + Pyruvate + Flavodoxin (oxidized) - obsolete => Acetyl-CoA + CO2 + Flavodoxin (reduced) - obsolete  (cytosol)
   Genes: (WP_029708688.1 and WP_076069560.1) or (WP_029708688.1 and WP_081708723.1)

8. Alcohol dehydrogenase  reverse rxn  acetaldehyde   ethanol, EC 1.1.1.71
   Acetaldehyde + H+ + Nicotinamide adenine dinucleotide - reduced => Ethanol + Nicotinamide adenine dinucleotide  (cytosol)
   Genes: WP_029709013.1

9. Alcohol dehydrogenase (ethanol), EC 1.1.1.71
   Ethanol + Nicotinamide adenine dinucleotide <=> Acetaldehyde + H+ + Nicotinamide adenine dinucleotide - reduced  (cytosol)
   Genes: WP_029706224.1 or WP_029708070.1 or WP_029709013.1 or WP_051391785.1 or WP_081708737.1

Genes: WP_051391785.1, WP_029708854.1, WP_029706565.1, WP_029705781.1, WP_076069272.1, WP_083664576.1, WP_029709013.1, WP_029706224.1, WP_029708070.1, WP_081708737.1, WP_029706058.1, WP_029708688.1, WP_076069560.1, WP_081708723.1

Subsystem: Pyruvate metabolism